Pathway: Glutathione metabolism - Hydrogenobacter thermophilus
KEGG pathway hth00480
Organism: Hydrogenobacter thermophilus (Prokaryotes > Bacteria > Aquificota > Hydrogenobacter)
The steps and any description are KEGG's general ones. This genome's genes are matched to them by orthology.
Class: Metabolism > Metabolism of other amino acids

## Reactions
* Cys-Gly => Glycine + L-Cysteine. Cys-Gly + H2O <=> L-Cysteine + Glycine (R00899, EC 3.4.11.1). Catalysed by leucyl aminopeptidase: pepB (HTH_0639).
* R-S-Cysteinylglycine => S-Substituted L-cysteine + Glycine. R-S-Cysteinylglycine + H2O <=> S-Substituted L-cysteine + Glycine (R04951, EC 3.4.11.1). Catalysed by leucyl aminopeptidase: pepB.
* NADP+ => NADPH. Isocitrate + NADP+ <=> 2-Oxoglutarate + CO2 + NADPH + H+ (R00267, EC 1.1.1.42). Catalysed by isocitrate dehydrogenase: icd (HTH_0836).
* NADP+ => NADPH. 6-Phospho-D-gluconate + NADP+ <=> D-Ribulose 5-phosphate + CO2 + NADPH + H+ (R01528, EC 1.1.1.44). Catalysed by 6-phosphogluconate dehydrogenase: gnd (HTH_0380).
* NADP+ => NADPH. beta-D-Glucose 6-phosphate + NADP+ <=> D-Glucono-1,5-lactone 6-phosphate + NADPH + H+ (R02736, EC 1.1.1.363, 1.1.1.49). Catalysed by glucose-6-phosphate 1-dehydrogenase: zwf (HTH_0379).
* L-Ornithine => Putrescine. L-Ornithine <=> Putrescine + CO2 (R00670, EC 4.1.1.17). Catalysed by ornithine decarboxylase: speC (HTH_1160).
* Putrescine => Spermidine. S-Adenosylmethioninamine + Putrescine <=> 5'-Methylthioadenosine + Spermidine (R01920, EC 2.5.1.16). Catalysed by spermidine synthase: speE (HTH_0746).
* Cadaverine => Aminopropylcadaverine. S-Adenosylmethioninamine + Cadaverine <=> 5'-Methylthioadenosine + Aminopropylcadaverine (R08359, EC 2.5.1.16). Catalysed by spermidine synthase: speE.
